One subsystem of Lelliottia_amnigena_S4_bc4__testmultiplegenomes_RAST_fbamodel_SEED_model (TheMEMOLab/SalmonMicrobialGenomeAtlas_SMGA), a genome-scale metabolic model of Lelliottia amnigena: 9 reactions and 7 genes.
The model file names no subsystems; reactions are grouped by the subsystem or pathway that their identifiers have in BiGG, VMH, KEGG or MetaCyc, so a group may be only a fragment of its pathway.

- 2 Acetyl-CoA -> CoA + Acetoacetyl-CoA in the cytosol_0. Acetyl-CoA:acetyl-CoA C-acetyltransferase (EC 2.3.1.9), encoded by Lelliottia_amnigena_S4_bc4__testmultiplegenomes.RAST.CDS.1462 or (Lelliottia_amnigena_S4_bc4__testmultiplegenomes.RAST.CDS.997 or Lelliottia_amnigena_S4_bc4__testmultiplegenomes.RAST.CDS.998 or Lelliottia_amnigena_S4_bc4__testmultiplegenomes.RAST.CDS.2161).
- NAD + (S)-3-Hydroxybutyryl-CoA <-> NADH + H+ + Acetoacetyl-CoA in the cytosol_0. (S)-3-Hydroxybutanoyl-CoA:NAD+ oxidoreductase (EC 1.1.1.211, 1.1.1.35), encoded by (Lelliottia_amnigena_S4_bc4__testmultiplegenomes.RAST.CDS.996 or Lelliottia_amnigena_S4_bc4__testmultiplegenomes.RAST.CDS.2160) or (Lelliottia_amnigena_S4_bc4__testmultiplegenomes.RAST.CDS.996 or Lelliottia_amnigena_S4_bc4__testmultiplegenomes.RAST.CDS.2160).
- (S)-3-Hydroxybutyryl-CoA -> H2O + Crotonyl-CoA in the cytosol_0. (S)-3-Hydroxybutanoyl-CoA hydro-lyase (EC 4.2.1.-, 4.2.1.17, 4.2.1.55), encoded by Lelliottia_amnigena_S4_bc4__testmultiplegenomes.RAST.CDS.996 or Lelliottia_amnigena_S4_bc4__testmultiplegenomes.RAST.CDS.2160.
- FAD + H+ + Octanoyl-CoA <-> FADH2 + (2E)-Octenoyl-CoA in the cytosol_0. Octanoyl-CoA:oxygen 2-oxidoreductase (EC 1.3.3.6, 1.3.99.-, 1.3.99.13), encoded by Lelliottia_amnigena_S4_bc4__testmultiplegenomes.RAST.CDS.3230.
- FAD + H+ + Decanoyl-CoA <-> FADH2 + (2E)-Decenoyl-CoA in the cytosol_0. Decanoyl-CoA:(acceptor) 2,3-oxidoreductase (EC 1.3.3.6, 1.3.99.-, 1.3.99.13), encoded by Lelliottia_amnigena_S4_bc4__testmultiplegenomes.RAST.CDS.3230.
- FAD + H+ + Myristoyl-CoA <-> FADH2 + (2E)-Tetradecenoyl-CoA in the cytosol_0. Tetradecanoyl-CoA:(acceptor) 2,3-oxidoreductase (EC 1.3.3.6, 1.3.99.-, 1.3.99.13), encoded by Lelliottia_amnigena_S4_bc4__testmultiplegenomes.RAST.CDS.3230.
- (S)-3-Hydroxybutyryl-CoA <-> (R)-3-Hydroxybutanoyl-CoA in the cytosol_0. (S)-3-Hydroxybutanoyl-CoA 3-epimerase (EC 5.1.2.3), encoded by Lelliottia_amnigena_S4_bc4__testmultiplegenomes.RAST.CDS.2160 or Lelliottia_amnigena_S4_bc4__testmultiplegenomes.RAST.CDS.996.
- FAD + H+ + Palmitoyl-CoA <-> FADH2 + (2E)-Hexadecenoyl-CoA in the cytosol_0. Palmitoyl-CoA:oxygen 2-oxidoreductase (EC 1.3.3.6, 1.3.8.9, 1.3.99.-), encoded by Lelliottia_amnigena_S4_bc4__testmultiplegenomes.RAST.CDS.3230.
- FAD + H+ + Hexanoyl-CoA <-> FADH2 + (2E)-Hexenoyl-CoA in the cytosol_0. Hexanoyl-CoA:(acceptor) 2,3-oxidoreductase (EC 1.3.3.6, 1.3.8.1, 1.3.99.-), encoded by Lelliottia_amnigena_S4_bc4__testmultiplegenomes.RAST.CDS.3230.

Genes: Lelliottia_amnigena_S4_bc4__testmultiplegenomes.RAST.CDS.1462, Lelliottia_amnigena_S4_bc4__testmultiplegenomes.RAST.CDS.997, Lelliottia_amnigena_S4_bc4__testmultiplegenomes.RAST.CDS.998, Lelliottia_amnigena_S4_bc4__testmultiplegenomes.RAST.CDS.2161, Lelliottia_amnigena_S4_bc4__testmultiplegenomes.RAST.CDS.996, Lelliottia_amnigena_S4_bc4__testmultiplegenomes.RAST.CDS.2160, Lelliottia_amnigena_S4_bc4__testmultiplegenomes.RAST.CDS.3230

Subsystem: Fatty Acid Degradation